# Vesicle trafficking > endocytic trafficking > Retromer-mediated protein recycling > Retromer complex > component VPS35

Organism: Hordeum vulgare
Source: MapMan bin assignment (PLAZA 5.0)

Genes assigned to this bin (1):
- Horvu_MOREX_5H01G635200

Identifier: 22.4.2.1.1
Parent bin: Vesicle trafficking > endocytic trafficking > Retromer-mediated protein recycling > Retromer complex
